One subsystem of EMBL GEMs Lactococcus piscium MKFS47, a genome-scale metabolic model of Lactococcus piscium MKFS47: 6 reactions and 2 genes.
The model file names no subsystems; reactions are grouped by the subsystem or pathway that their identifiers have in BiGG, VMH, KEGG or MetaCyc, so a group may be only a fragment of its pathway.

1. Benzoylsuccinyl-CoA thiolase
   CoA + 4 H+ + O-Succinylbenzoyl-CoA <-> Succinyl-CoA + Benzoyl-CoA  (cytosol)

2. Benzyl alcohol dehydrogenase, EC 1.1.1.90
   NAD+ + Benzyl alcohol <-> H+ + NADH + Benzaldehyde  (cytosol)
   Genes: WP_047914962.1

3. Benzaldehyde dehydrogenase, EC 1.2.1.29
   H2O + NAD+ + Benzaldehyde -> 2 H+ + NADH + Benzoate  (cytosol)
   Genes: WP_047914925.1

4. VNDH 2, EC 1.2.1.64
   H2O + NAD+ + 4-Hydroxybenzaldehyde -> 4-Hydroxybenzoate + 2 H+ + NADH  (cytosol)
   Genes: WP_047914925.1

5. 4-hydroxybenzoate--coenzyme A ligase, EC 6.2.1.27
   4-Hydroxybenzoate + ATP + CoA -> AMP + Diphosphate + 4 hydroxybenoyl CoA  (cytosol)

6. 4-hydroxybenzoylCoA reducatse
   6 H+ + 4 hydroxybenoyl CoA + Ferredoxin (reduced form 4:2) -> H2O + Benzoyl-CoA + Ferredoxin (oxidized form 4:2)  (cytosol)

Genes: WP_047914962.1, WP_047914925.1

Subsystem: Aromatic Compound degradation